KBase model GCF_000024165.1: Lipopolysaccharide Biosynthesis / Recycling
Organism: Candidatus Accumulibacter phosphatis
10 reactions and 2 genes.
The model file names no subsystems; reactions are grouped by the subsystem or pathway that their identifiers have in BiGG, VMH, KEGG or MetaCyc, so a group may be only a fragment of its pathway.

1. LPS heptose kinase I (LPS core synthesis) (rxn08708_c0)
   ATP + heptosyl-heptosyl-kdo2-lipidA ⇌ ADP + 4 H+ + phospho-heptosyl-heptosyl-kdo2-lipidA  (cytosol)
   Genes: CAP2UW1_RS20845

2. heptosyltransferase III (LPS core synthesis) (rxn08712_c0)
   ADP-L-glycero-D-manno-heptose + phospho-heptosyl-heptosyl-kdo2-lipidA → ADP + heptosyl-phospho-heptosyl-heptosyl-kdo2-lipidA  (cytosol)

3. LPS heptose kinase II (LPS core synthesis) (rxn08709_c0)
   ATP + heptosyl-phospho-heptosyl-heptosyl-kdo2-lipidA → ADP + H+ + phospho-heptosyl-phospho-heptosyl-heptosyl-kdo2-lipidA  (cytosol)

4. 3-deoxy-D-manno-octulosonic acid transferase III (LPS core biosynthesis) (rxn08954_c0)
   CMP-KDO + phospho-heptosyl-phospho-heptosyl-heptosyl-kdo2-lipidA → CMP + H+ + kdo-phospho-heptosyl-phospho-heptosyl-heptosyl-kdo2-lipidA  (cytosol)

5. rhamnosyltransferase I (LPS core biosynthesis) (rxn09225_c0)
   4 H+ + dTDP-rhamnose + kdo-phospho-heptosyl-phospho-heptosyl-heptosyl-kdo2-lipidA → dTDP + inner core oligosaccharide lipid A  (cytosol)

6. glucosyltransferase I (LPS core synthesis) (rxn08618_c0)
   UDP-glucose + inner core oligosaccharide lipid A ⇌ UDP + 4 H+ + glucosyl-inner core oligosaccharide lipid A  (cytosol)
   Genes: CAP2UW1_RS20850

7. galactosyltransferase I (LPS core synthesis) (rxn08583_c0)
   UDP-glucose + glucosyl-inner core oligosaccharide lipid A → UDP + galactosyl-glucosyl-inner core oligosaccharide lipid A  (cytosol)

8. glucosyltransferase II (LPS core synthesis) (rxn08619_c0)
   UDP-glucose + galactosyl-glucosyl-inner core oligosaccharide lipid A → UDP + glucosyl-galactosyl-glucosyl-inner core oligosaccharide lipid A  (cytosol)

9. glucosyltransferase III (LPS core synthesis) (rxn08620_c0)
   UDP-glucose + glucosyl-galactosyl-glucosyl-inner core oligosaccharide lipid A → UDP + glucosyl-glucosyl-galactosyl-glucosyl-inner core oligosaccharide lipid A  (cytosol)

10. heptosyltransferase IV (LPS core synthesis) (rxn08713_c0)
   ADP-L-glycero-D-manno-heptose + glucosyl-glucosyl-galactosyl-glucosyl-inner core oligosaccharide lipid A → ADP + core oligosaccharide lipid A  (cytosol)

Genes: CAP2UW1_RS20845, CAP2UW1_RS20850